Organism: Lolium perenne
Source: MapMan bin assignment (PLAZA 5.0)

Genes assigned to this bin (1):
- V3.Lp_chr3_0G20816

MapMan bin: Phytohormone action > brassinosteroid > biosynthesis > steroid 5-alpha-reductase (DET2)
Identifier: 11.3.1.3
Parent bin: Phytohormone action > brassinosteroid > biosynthesis
